Molybdopterin biosynthesis in Niastella koreensis GR20-10

Genome GCF_000246855.1 (Bacteroidota); 10 of 12 orthologous groups present.

- ModA, ABC-type molybdate transport system, periplasmic component (COG0725): NIAKO_RS09670 (WP_014218235.1, 252 aa)
- ModB, ABC-type molybdate transport system, permease component (COG4149): NIAKO_RS09665 (WP_014218234.1, 224 aa)
- MoaA, GTP 3',8-cyclase MoaA (COG2896; EC 4.1.99.22): NIAKO_RS02710 (WP_014216860.1, 326 aa)
  GTP + AH2 + S-adenosyl-L-methionine = (8S)-3',8-cyclo-7,8-dihydroguanosine 5'-triphosphate + 5'-deoxyadenosine + L-methionine + A + H(+)
- MoaC, Molybdenum cofactor biosynthesis enzyme MoaC (COG0315; EC 4.6.1.17): NIAKO_RS02730 (WP_014216864.1, 304 aa)
  (8S)-3',8-cyclo-7,8-dihydroguanosine 5'-triphosphate = cyclic pyranopterin phosphate + diphosphate
- MoaE, Molybdopterin synthase catalytic subunit MoaE (COG0314; EC 2.8.1.12): NIAKO_RS02725 (WP_014216863.1, 148 aa)
  2 [molybdopterin-synthase sulfur-carrier protein]-C-terminal-Gly-aminoethanethioate + cyclic pyranopterin phosphate + H2O = molybdopterin + 2 [molybdopterin-synthase sulfur-carrier protein]-C-terminal Gly-Gly + 2 H(+)
- MoaD, Molybdopterin synthase sulfur carrier subunit MoaD (COG1977; EC 2.8.1.12): NIAKO_RS02720 (WP_014216862.1, 77 aa)
  2 [molybdopterin-synthase sulfur-carrier protein]-C-terminal-Gly-aminoethanethioate + cyclic pyranopterin phosphate + H2O = molybdopterin + 2 [molybdopterin-synthase sulfur-carrier protein]-C-terminal Gly-Gly + 2 H(+)
- MobA, Molybdopterin-guanine dinucleotide biosynthesis protein A (COG0746; EC 2.7.7.77): NIAKO_RS26125 (WP_014221464.1, 203 aa)
  Mo-molybdopterin + GTP + H(+) = Mo-molybdopterin guanine dinucleotide + diphosphate
- ThiF, Molybdopterin biosynthesis adenylyltransferase (COG0476; EC 2.7.7.80): NIAKO_RS00470 (WP_014216413.1, 385 aa)
  [molybdopterin-synthase sulfur-carrier protein]-C-terminal Gly-Gly + ATP + H(+) = [molybdopterin-synthase sulfur-carrier protein]-C-terminal Gly-Gly-AMP + diphosphate
- MoeA, Molybdopterin Mo-transferase (COG0303; EC 2.10.1.1): NIAKO_RS02715 (WP_014216861.1, 394 aa)
  adenylyl-molybdopterin + molybdate = Mo-molybdopterin + AMP + H(+)
- MoaB, Molybdopterin adenylyltransferase MoaB/MogA (COG0521; EC 2.7.7.75): NIAKO_RS02730 (WP_014216864.1, 304 aa)
  molybdopterin + ATP + H(+) = adenylyl-molybdopterin + diphosphate
Not found in this genome: ModC (COG4148), MobB (COG1763)
